Pathway: Aminoacyl-tRNA biosynthesis - Sinomonas atrocyanea
KEGG pathway satk00970
Organism: Sinomonas atrocyanea (Prokaryotes > Bacteria > Actinomycetota > Sinomonas)
Derived from the reference map by orthology, which does not show that the pathway is active here.
Class: Genetic Information Processing > Translation

Reactions:
* L-Tyrosine => L-Tyrosyl-tRNA(Tyr). ATP + L-Tyrosine + tRNA(Tyr) <=> AMP + Diphosphate + L-Tyrosyl-tRNA(Tyr) (R02918, EC 6.1.1.1). Catalysed by tyrosyl-tRNA synthetase: SA2016_1742.
* L-Alanine => L-Alanyl-tRNA. ATP + L-Alanine + tRNA(Ala) <=> AMP + Diphosphate + L-Alanyl-tRNA (R03038, EC 6.1.1.7). Catalysed by alanyl-tRNA synthetase: SA2016_2158.
* L-Arginine => L-Arginyl-tRNA(Arg). ATP + L-Arginine + tRNA(Arg) <=> AMP + Diphosphate + L-Arginyl-tRNA(Arg) (R03646, EC 6.1.1.19). Catalysed by arginyl-tRNA synthetase: SA2016_2552.
* L-Asparaginyl-tRNA(Asn) => L-Aspartyl-tRNA(Asn). L-Asparaginyl-tRNA(Asn) + L-Glutamate + Orthophosphate + ADP <=> L-Aspartyl-tRNA(Asn) + L-Glutamine + ATP + H2O (R04212, EC 6.3.5.6). Catalysed by aspartyl-tRNA(Asn)/glutamyl-tRNA(Gln) amidotransferase subunit A: SA2016_1561, SA2016_3803; aspartyl-tRNA(Asn)/glutamyl-tRNA(Gln) amidotransferase subunit B: SA2016_1562; aspartyl-tRNA(Asn)/glutamyl-tRNA(Gln) amidotransferase subunit C: SA2016_1560.
* L-Cysteine => L-Cysteinyl-tRNA(Cys). ATP + L-Cysteine + tRNA(Cys) <=> AMP + Diphosphate + L-Cysteinyl-tRNA(Cys) (R03650, EC 6.1.1.16). Catalysed by cysteinyl-tRNA synthetase: SA2016_0782.
* Glutaminyl-tRNA => L-Glutamyl-tRNA(Gln). Glutaminyl-tRNA + L-Glutamate + Orthophosphate + ADP <=> L-Glutamyl-tRNA(Gln) + L-Glutamine + ATP + H2O (R03905, EC 6.3.5.7). Catalysed by aspartyl-tRNA(Asn)/glutamyl-tRNA(Gln) amidotransferase subunit A: SA2016_1561, SA2016_3803; aspartyl-tRNA(Asn)/glutamyl-tRNA(Gln) amidotransferase subunit B: SA2016_1562; aspartyl-tRNA(Asn)/glutamyl-tRNA(Gln) amidotransferase subunit C: SA2016_1560.
* Glycine => Glycyl-tRNA(Gly). ATP + Glycine + tRNA(Gly) <=> AMP + Diphosphate + Glycyl-tRNA(Gly) (R03654, EC 6.1.1.14). Catalysed by glycyl-tRNA synthetase: SA2016_1593.
* L-Histidine => L-Histidyl-tRNA(His). ATP + L-Histidine + tRNA(His) <=> AMP + Diphosphate + L-Histidyl-tRNA(His) (R03655, EC 6.1.1.21). Catalysed by histidyl-tRNA synthetase: SA2016_2165.
* L-Isoleucine => L-Isoleucyl-tRNA(Ile). ATP + L-Isoleucine + tRNA(Ile) <=> AMP + Diphosphate + L-Isoleucyl-tRNA(Ile) (R03656, EC 6.1.1.5). Catalysed by isoleucyl-tRNA synthetase: SA2016_2333.
* L-Leucine => L-Leucyl-tRNA. ATP + L-Leucine + tRNA(Leu) <=> AMP + Diphosphate + L-Leucyl-tRNA (R03657, EC 6.1.1.4). Catalysed by leucyl-tRNA synthetase: SA2016_2127.
* L-Lysine => L-Lysyl-tRNA. ATP + L-Lysine + tRNA(Lys) <=> AMP + Diphosphate + L-Lysyl-tRNA (R03658, EC 6.1.1.6). Catalysed by lysyl-tRNA synthetase, class II: SA2016_0280.
* L-Methionine => L-Methionyl-tRNA. ATP + L-Methionine + tRNA(Met) <=> AMP + Diphosphate + L-Methionyl-tRNA (R03659, EC 6.1.1.10). Catalysed by methionyl-tRNA synthetase: SA2016_2436.
* L-Methionyl-tRNA + 10-Formyltetrahydrofolate <=> Tetrahydrofolate + N-Formylmethionyl-tRNA (R03940, EC 2.1.2.9). Catalysed by methionyl-tRNA formyltransferase: SA2016_1907.
* L-Phenylalanine => L-Phenylalanyl-tRNA(Phe). ATP + L-Phenylalanine + tRNA(Phe) <=> AMP + Diphosphate + L-Phenylalanyl-tRNA(Phe) (R03660, EC 6.1.1.20). Catalysed by phenylalanyl-tRNA synthetase alpha chain: SA2016_1716; phenylalanyl-tRNA synthetase beta chain: SA2016_1717.
* L-Proline => L-Prolyl-tRNA(Pro). ATP + L-Proline + tRNA(Pro) <=> AMP + Diphosphate + L-Prolyl-tRNA(Pro) (R03661, EC 6.1.1.15). Catalysed by prolyl-tRNA synthetase: SA2016_1647.
* L-Serine => L-Seryl-tRNA(Ser). ATP + L-Serine + tRNA(Ser) <=> AMP + Diphosphate + L-Seryl-tRNA(Ser) (R03662, EC 6.1.1.11). Catalysed by seryl-tRNA synthetase: SA2016_0262.
* L-Threonine => L-Threonyl-tRNA(Thr). ATP + L-Threonine + tRNA(Thr) <=> AMP + Diphosphate + L-Threonyl-tRNA(Thr) (R03663, EC 6.1.1.3). Catalysed by threonyl-tRNA synthetase: SA2016_2203.
* L-Tryptophan => L-Tryptophanyl-tRNA(Trp). ATP + L-Tryptophan + tRNA(Trp) <=> AMP + Diphosphate + L-Tryptophanyl-tRNA(Trp) (R03664, EC 6.1.1.2). Catalysed by tryptophanyl-tRNA synthetase: SA2016_1378.
* L-Valine => L-Valyl-tRNA(Val). ATP + L-Valine + tRNA(Val) <=> AMP + Diphosphate + L-Valyl-tRNA(Val) (R03665, EC 6.1.1.9). Catalysed by valyl-tRNA synthetase: SA2016_2336.
* L-Aspartate => L-Aspartyl-tRNA(Asp). tRNA(Asp) + L-Aspartate + ATP <=> L-Aspartyl-tRNA(Asp) + Diphosphate + AMP (R05577, EC 6.1.1.12). Catalysed by aspartyl-tRNA synthetase: SA2016_2164.
* L-Glutamate => L-Glutamyl-tRNA(Glu). tRNA(Glu) + L-Glutamate + ATP <=> L-Glutamyl-tRNA(Glu) + Diphosphate + AMP (R05578, EC 6.1.1.17). Catalysed by glutamyl-tRNA synthetase: SA2016_2428, SA2016_3592.
* L-Serine => L-Seryl-tRNA(Sec). ATP + L-Serine + tRNA(Sec) <=> AMP + Diphosphate + L-Seryl-tRNA(Sec) (R08218, EC 6.1.1.11). Catalysed by seryl-tRNA synthetase: SA2016_0262.
* L-Seryl-tRNA(Sec) => L-Selenocysteinyl-tRNA(Sec). L-Seryl-tRNA(Sec) + Selenophosphoric acid <=> L-Selenocysteinyl-tRNA(Sec) + Orthophosphate (R08219, EC 2.9.1.1). Catalysed by L-seryl-tRNA(Ser) seleniumtransferase: SA2016_1525.

Other genes on the map:
* SA2016_R002: tRNA-Ala [K14218]
* SA2016_R041: tRNA-Ala [K14218]
* SA2016_R042: tRNA-Ala [K14218]
* SA2016_R057: tRNA-Ala [K14218]
* SA2016_R009: tRNA-Arg [K14219]
* SA2016_R018: tRNA-Arg [K14219]
* SA2016_R045: tRNA-Arg [K14219]
* SA2016_R054: tRNA-Arg [K14219]
* SA2016_R022: tRNA-Asn [K14220]
* SA2016_R023: tRNA-Asn [K14220]
* SA2016_R005: tRNA-Asp [K14221]
* SA2016_R034: tRNA-Cys [K14222]
* SA2016_R020: tRNA-Gln [K14223]
* SA2016_R051: tRNA-Gln [K14223]
* SA2016_R004: tRNA-Glu [K14224]
* SA2016_R049: tRNA-Glu [K14224]
* SA2016_R050: tRNA-Glu [K14224]
* SA2016_R030: tRNA-Gly [K14225]
* SA2016_R032: tRNA-Gly [K14225]
* SA2016_R035: tRNA-Gly [K14225]
* SA2016_R044: tRNA-Gly [K14225]
* SA2016_R063: tRNA-Gly [K14225]
* SA2016_R046: tRNA-His [K14226]
* SA2016_R001: tRNA-Ile [K14227]
* SA2016_R003: tRNA-Leu [K14228]
* SA2016_R019: tRNA-Leu [K14228]
* SA2016_R038: tRNA-Leu [K14228]
* SA2016_R039: tRNA-Leu [K14228]
* SA2016_R040: tRNA-Leu [K14228]
* SA2016_R053: tRNA-Leu [K14228]
* SA2016_R052: tRNA-Lys [K14229]
* SA2016_R024: tRNA-Met [K14230]
* SA2016_R056: tRNA-Met [K14230]
* SA2016_R059: tRNA-Met [K14230]
* SA2016_R067: tRNA-Met [K14230]
* SA2016_R006: tRNA-Phe [K14231]
* SA2016_R028: tRNA-Pro [K14232]
* SA2016_R043: tRNA-Pro [K14232]
* SA2016_R062: tRNA-Pro [K14232]
* SA2016_R007: tRNA-Ser [K14233]
* SA2016_R008: tRNA-Ser [K14233]
* SA2016_R010: tRNA-Ser [K14233]
* SA2016_R011: tRNA-Ser [K14233]
* SA2016_R012: tRNA-Thr [K14234]
* SA2016_R016: tRNA-Thr [K14234]
* SA2016_R017: tRNA-Thr [K14234]
* SA2016_R060: tRNA-Thr [K14234]
* SA2016_R058: tRNA-Trp [K14235]
* SA2016_R061: tRNA-Tyr [K14236]
* SA2016_R029: tRNA-Val [K14237]
* SA2016_R031: tRNA-Val [K14237]
* SA2016_R033: tRNA-Val [K14237]
* SA2016_R036: tRNA-Val [K14237]
* SA2016_R048: tRNA-Val [K14237]
* SA2016_R021: tRNA-Sec [K14238]
